Peptidyl-diphthamide biosynthesis in Mucor plumbeus

Class: Protein modification. Proteins placed by automatic annotation (unreviewed entries).

Member: 2-(3-amino-3-carboxypropyl)histidine synthase (EC 2.5.1.108). Genes: INT46_010348 (A0A8H7QZ83)
  L-histidyl-[translation elongation factor 2] + S-adenosyl-L-methionine = 2-[(3S)-amino-3-carboxypropyl]-L-histidyl-[translation elongation factor 2] + S-methyl-5'-thioadenosine + H(+) [RHEA:36783]
Member: diphthine methyl ester synthase (EC 2.1.1.314). Genes: INT46_005721 (A0A8H7UP09)
  2-[(3S)-amino-3-carboxypropyl]-L-histidyl-[translation elongation factor 2] + 4 S-adenosyl-L-methionine = diphthine methyl ester-[translation elongation factor 2] + 4 S-adenosyl-L-homocysteine + 3 H(+) [RHEA:42652]
Member. Genes: INT46_006073 (A0A8H7V7L7)
  [3Fe-4S](1+)-[protein] + Fe(2+)-[Dph3] = [3Fe-4S](0)-[protein] + Fe(3+)-[Dph3] [RHEA:71235]
  2 [3Fe-4S](0)-[protein] + 2 Fe(2+)-[Dph3] + NADH = 2 [4Fe-4S](1+)-[protein] + 2 [Dph3] + NAD(+) + H(+) [RHEA:71239]
Member. Genes: INT46_003891 (A0A8H7QDF4)
  2 [3Fe-4S](0)-[protein] + 2 Fe(2+)-[Dph3] + NADH = 2 [4Fe-4S](1+)-[protein] + 2 [Dph3] + NAD(+) + H(+) [RHEA:71239]
  [3Fe-4S](1+)-[protein] + Fe(2+)-[Dph3] = [3Fe-4S](0)-[protein] + Fe(3+)-[Dph3] [RHEA:71235]
Other members. Genes: INT46_004285 (A0A8H7QM73)
